# 2-Ketoglutarate Dehydrogenase Complex Deficiency (SMP0125755)

Organism: Homo sapiens
Category: Metabolite Pathway / Disease

## Reactions among these elements
1. FAD => FADH; enzyme: Succinate dehydrogenase (SDHA, SDHB, SDHC, SDHD)
2. Adenosine triphosphate + Pyruvic acid + Hydrogen carbonate => Adenosine diphosphate + Phosphate + Oxalacetic acid; enzyme: Pyruvate carboxylase, mitochondrial (PC)
3. NADH + Hydrogen Ion + Oxalacetic acid <= L-Malic acid + NAD; enzyme: Malate dehydrogenase, mitochondrial
4. L-Malic acid <=> Fumaric acid + Water; enzyme: Fumarate hydratase, mitochondrial (FH)
5. Oxalacetic acid => Citric acid
6. Citric acid <=> cis-Aconitic acid + Water; enzyme: Aconitate hydratase, mitochondrial (ACO2)
7. cis-Aconitic acid + Water <=> Isocitric acid; enzyme: Aconitate hydratase, mitochondrial (ACO2)
8. Isocitric acid + NAD => Oxoglutaric acid + Carbon dioxide + NADH + Hydrogen Ion; enzyme: Isocitrate dehydrogenase (IDH3A, IDH3B, IDH3G)
9. Oxoglutaric acid + NAD + Coenzyme A => Succinyl-CoA + NADH + Hydrogen Ion + Carbon dioxide; enzyme: Oxoglutarate dehydrogenase complex (DHTKD1, DLST, DLD)
10. Succinyl-CoA + Phosphate + Guanosine diphosphate <=> Succinic acid + Coenzyme A + Guanosine triphosphate; enzyme: Succinyl-CoA ligase (SUCLG1, SUCLG2)
11. Adenosine triphosphate + Succinic acid + Coenzyme A <=> Adenosine diphosphate + Phosphate + Succinyl-CoA; enzyme: Succinyl-CoA ligase
12. Succinic acid + Coenzyme Q10 + FAD <=> Fumaric acid + QH2 + FADH; enzyme: Succinate dehydrogenase (SDHA, SDHB, SDHC, SDHD)
13. Carbon dioxide + Oxoglutaric acid => Citric acid; enzyme: Aconitate hydratase, mitochondrial (ACO2)
14. Citric acid => Isocitric acid; enzyme: Aconitate hydratase, mitochondrial (ACO2)
15. Pyruvic acid + Coenzyme A + NAD => Acetyl-CoA + Carbon dioxide + NADH; enzyme: Pyruvate dehydrogenase complex (PDHA1, PDHB, DLAT, DLD)
16. Acetyl-CoA + Water + Oxalacetic acid => Citric acid + Coenzyme A; enzyme: Citrate synthase, mitochondrial (CS)

## Proteins
Voltage-dependent anion-selective channel protein 1 (VDAC1, P21796); Mitochondrial pyruvate carrier 1 (MPC1, Q9Y5U8); Solute carrier family 22 member 8 (SLC22A8, Q8TCC7); Citrate synthase, mitochondrial (CS, O75390); Isocitrate dehydrogenase [NAD] subunit alpha, mitochondrial (IDH3A, P50213); Isocitrate dehydrogenase [NAD] subunit beta, mitochondrial (IDH3B, O43837); Isocitrate dehydrogenase [NAD] subunit beta, mitochondrial (IDH3B, Q9NUZ0); Isocitrate dehydrogenase [NAD] subunit gamma, mitochondrial (IDH3G, P51553); Fumarate hydratase, mitochondrial (FH, P07954); Pyruvate carboxylase, mitochondrial (PC, P11498); Aconitate hydratase, mitochondrial (ACO2, Q99798); Malate dehydrogenase, mitochondrial (MDH2, P40926); succinate dehydrogenase

## Genes in the diagram
PDHA1, OGDH, SUCLG1, SUCLG2

## Compounds and other labels in the diagram
4Fe-4S; Acetyl-CoA; Adenosine diphosphate; Adenosine triphosphate; Biotin; Carbon dioxide; cis-Aconitic acid; Citric acid; Coenzyme A; Coenzyme Q10; FAD; Fumaric acid; Guanosine diphosphate; Guanosine triphosphate; Hydrogen carbonate; Hydrogen Ion; Isocitric acid; L-Malic acid; Lipoamide; Magnesium; Malate ; Manganese; NAD; NADH; Oxalacetic acid; Oxoglutaric acid; Phosphate; Pyruvic acid; QH(2); Succinic acid; Succinyl-CoA; Thiamine pyrophosphate; Water

## Description
2-Ketoglutarate dehydrogenase complex deficiency, also known as alpha-ketoglutarate dehydrogenase deficiency or oxoglutaric aciduria, is an autosomal recessive disorder of the Krebs cycle caused by a defective oxoglutarate dehydrogenase complex (OGDC). OGDC catalyzes the conversion of 2-ketoglutarate into succinyl-CoA. This disorder is characterized by a large accumulation of 2-ketoglutarate in the urine. Symptoms of the disorder include opisthotonus, ataxia, developmental delay, and seizures.

## References
PMID 1640293, PMID 23475850, PMID 16746382, PMID 18502856, PMID 9325289, PMID 171557, PMID 22628558, PMID 2227443, PMID 2748588, PMID 3034892, PMID 2323578, PMID 1702713, PMID 2376596, PMID 16554811, PMID 3174635, PMID 3191998, PMID 8406489, PMID 3693355, PMID 3278312, PMID 9809442, PMID 12549038